Organism: Penicillium arizonense. Proteins placed by automatic annotation (unreviewed entries).

Sub-pathway: L-cysteine from L-homocysteine and L-serine
Step 1 of 2: cystathionine beta-synthase (EC 4.2.1.22). Genes: PENARI_c005G11782 (A0A1F5LNK6)
  L-homocysteine + L-serine = L,L-cystathionine + H2O [RHEA:10112]

Pathway: L-cysteine biosynthesis (amino-acid biosynthesis) in Penicillium arizonense.
